LPS core biosynthesis in Halomonas beimenensis

Class: Bacterial outer membrane biogenesis. Proteins placed by automatic annotation (unreviewed entries).

Member: D-glycero-beta-D-manno-heptose-7-phosphate kinase (EC 2.7.1.167); D-glycero-beta-D-manno-heptose 1-phosphate adenylyltransferase (EC 2.7.7.70). Genes: gmhC (BEI_0016, A0A291P295)
  D-glycero-beta-D-manno-heptose 7-phosphate + ATP = D-glycero-beta-D-manno-heptose 1,7-bisphosphate + ADP + H(+) [RHEA:27473]
  D-glycero-beta-D-manno-heptose 1-phosphate + ATP + H(+) = ADP-D-glycero-beta-D-manno-heptose + diphosphate [RHEA:27465]
Member: lipid IVA 3-deoxy-D-manno-octulosonic acid transferase (EC 2.4.99.12). Genes: kdtA (BEI_0017, A0A291P2A1)
  lipid IVA (E. coli) + CMP-3-deoxy-beta-D-manno-octulosonate = alpha-Kdo-(2->6)-lipid IVA (E. coli) + CMP + H(+) [RHEA:28066]
Member: 3-deoxy-D-manno-octulosonic acid kinase (EC 2.7.1.166). Genes: kdkA (BEI_0014, A0A291P296)
  an alpha-Kdo-(2->6)-lipid IVA + ATP = a 4-O-phospho-alpha-Kdo-(2->6)-lipid IVA + ADP + H(+) [RHEA:74271]
